Organism: Salimicrobium flavidum. Proteins placed by automatic annotation (unreviewed entries).

Sub-pathway: menaquinol from 1,4-dihydroxy-2-naphthoate
Step 1 of 2: 1,4-dihydroxy-2-naphthoate polyprenyltransferase (EC 2.5.1.74). Genes: menA (SAMN05421687_103322, A0A1N7J3S2)
  an all-trans-polyprenyl diphosphate + 1,4-dihydroxy-2-naphthoate + H(+) = a 2-demethylmenaquinol + CO2 + diphosphate [RHEA:26478]
Step 2 of 2: demethylmenaquinone methyltransferase (EC 2.1.1.163). Genes: menG (SAMN05421687_101233, A0A1N7IJ96)
  a 2-demethylmenaquinol + S-adenosyl-L-methionine = a menaquinol + S-adenosyl-L-homocysteine + H(+) [RHEA:42640]

Not placed at a step:
Member: o-succinylbenzoate synthase (EC 4.2.1.113). Genes: menC (SAMN05421687_1235, A0A1N7KXY4)
  (1R,6R)-6-hydroxy-2-succinyl-cyclohexa-2,4-diene-1-carboxylate = 2-succinylbenzoate + H2O [RHEA:10196]
Member: o-succinylbenzoate--CoA ligase (EC 6.2.1.26). Genes: menE (SAMN05421687_103327, A0A1N7J464)
  2-succinylbenzoate + ATP + CoA = 2-succinylbenzoyl-CoA + AMP + diphosphate [RHEA:17009]
Member: isochorismate synthase (EC 5.4.4.2). Genes: menF (SAMN05421687_103323, A0A1N7J3S4)
  chorismate = isochorismate [RHEA:18985]
Member: 2-succinyl-5-enolpyruvyl-6-hydroxy-3-cyclohexene-1-carboxylic-acid synthase (EC 2.2.1.9). Genes: menD (SAMN05421687_103324, A0A1N7J3Y9)
  isochorismate + 2-oxoglutarate + H(+) = 5-enolpyruvoyl-6-hydroxy-2-succinyl-cyclohex-3-ene-1-carboxylate + CO2 [RHEA:25593]
Member: 2-succinyl-6-hydroxy-2,4-cyclohexadiene-1-carboxylate synthase (EC 4.2.99.20). Genes: menH (SAMN05421687_103325, A0A1N7J3T9)
  5-enolpyruvoyl-6-hydroxy-2-succinyl-cyclohex-3-ene-1-carboxylate = (1R,6R)-6-hydroxy-2-succinyl-cyclohexa-2,4-diene-1-carboxylate + pyruvate [RHEA:25597]
Member: 1,4-dihydroxy-2-naphthoyl-CoA synthase (EC 4.1.3.36). Genes: menB (SAMN05421687_103326, A0A1N7J3Z8)
  2-succinylbenzoyl-CoA + H(+) = 1,4-dihydroxy-2-naphthoyl-CoA + H2O [RHEA:26562]
Other members. Genes: SAMN05421687_103328 (A0A1N7J3W7)

Pathway: menaquinone biosynthesis (quinol/quinone metabolism) in Salimicrobium flavidum.
